One subsystem of EMBL GEMs Pontibacter lucknowensis DM9, a genome-scale metabolic model of Pontibacter lucknowensis DM9: 8 reactions and 15 genes.
The model file names no subsystems; reactions are grouped by the subsystem or pathway that their identifiers have in BiGG, VMH, KEGG or MetaCyc, so a group may be only a fragment of its pathway.

1. Calcium transport via ABC system, EC 3.6.3.8
   ATP [cytosol] + H2O [cytosol] + Calcium [extracellular space] -> ADP [cytosol] + Calcium [cytosol] + H+ [cytosol] + Phosphate [cytosol]
   Genes: WP_076423233.1

2. Glucose dehydrogenase (ubiquinone-8 as acceptor) (periplasm)
   Ubiquinone-8 [cytosol] + D-Glucose [periplasm] + H2O [periplasm] -> Ubiquinol-8 [cytosol] + D-Gluconate [periplasm] + H+ [periplasm]
   Genes: WP_076422082.1

3. L-Lactate dehydrogenase (ubiquinone), EC 1.1.2.3
   L-Lactate + Ubiquinone-8 -> Pyruvate + Ubiquinol-8  (cytosol)
   Genes: WP_076420731.1 and WP_076421427.1 and WP_076422439.1

4. L-Lactate dehydrogenase (menaquinone), EC 1.1.2.3
   L-Lactate + Menaquinone 8 -> Menaquinol 8 + Pyruvate  (cytosol)
   Genes: WP_076420731.1 and WP_076421427.1 and WP_076422439.1

5. NADH dehydrogenase (ubiquinone-8 )
   H+ + NADH + Ubiquinone-8 -> NAD+ + Ubiquinol-8  (cytosol)
   Genes: WP_076422346.1

6. NADPH Quinone Reductase (Ubiquinone-8)
   H+ + NADPH + Ubiquinone-8 -> NADP+ + Ubiquinol-8  (cytosol)
   Genes: WP_076422570.1

7. QRr
   H+ + NADPH + Ubiquinone -> NADP+ + Ubiquinol  (cytosol)
   Genes: WP_007657858.1

8. Thioredoxin reductase (NADPH), EC 1.8.1.9
   H+ + NADPH + Oxidized thioredoxin -> NADP+ + Reduced thioredoxin  (cytosol)
   Genes: WP_007655492.1 or WP_007660401.1 or WP_076421728.1 or WP_076421819.1 or WP_076422279.1 or (WP_007656205.1 and WP_076421728.1) or (WP_076421350.1 and WP_076421728.1)

Subsystem: Oxidative Phosphorylation